MapMan bin: Cell cycle > regulation > cyclins > CYCP-type cyclin
Species: Cyanidioschyzon merolae
Database: MapMan bin assignment (Mercator4 X4, Ensembl Plants 39)
Identifier: 13.1.1.7
Parent bin: Cell cycle > regulation > cyclins

Genes assigned to this bin (1):
- CYME_CMH039C (similar to PREG1-like negative regulator)
